(R)-mevalonate biosynthesis in Phalacrocorax carbo

Class: Metabolic intermediate biosynthesis. Proteins placed by automatic annotation (unreviewed entries).

Sub-pathway: (R)-mevalonate from acetyl-CoA
Step 3 of 3: hydroxymethylglutaryl-CoA reductase (NADPH) (EC 1.1.1.34). Genes: N336_10477 (A0A093QTG7)
  (R)-mevalonate + 2 NADP(+) + CoA = (3S)-3-hydroxy-3-methylglutaryl-CoA + 2 NADPH + 2 H(+) [RHEA:15989]
